# Glutathione metabolism - Geobacter anodireducens
KEGG pathway gao00480
Organism: Geobacter anodireducens (Prokaryotes > Bacteria > Thermodesulfobacteriota > Geobacter)
Derived from the reference map by orthology, which does not show that the pathway is active here.
Only part of this genome's gene assignments is listed here.
Class: Metabolism > Metabolism of other amino acids

## Reactions
* NADP+ => NADPH. Isocitrate + NADP+ <=> 2-Oxoglutarate + CO2 + NADPH + H+ (R00267, EC 1.1.1.42). Catalysed by isocitrate dehydrogenase: A2G06_02520.
* Putrescine => Spermidine. S-Adenosylmethioninamine + Putrescine <=> 5'-Methylthioadenosine + Spermidine (R01920, EC 2.5.1.16). Catalysed by spermidine synthase: A2G06_05085.
* Cadaverine => Aminopropylcadaverine. S-Adenosylmethioninamine + Cadaverine <=> 5'-Methylthioadenosine + Aminopropylcadaverine (R08359, EC 2.5.1.16). Catalysed by spermidine synthase: A2G06_05085.
